Proline biosynthesis in Sinirhodobacter HNIBRBA609

Genome GCF_027594485.1 (Alphaproteobacteria); 4 of 4 orthologous groups present.

- ProB, Glutamate 5-kinase (COG0263; EC 2.7.2.11): O5O51_RS09060 (WP_301653580.1, 371 aa)
  L-glutamate + ATP = L-glutamyl 5-phosphate + ADP
- ProA, Gamma-glutamyl phosphate reductase (COG0014; EC 1.2.1.41): O5O51_RS10675 (WP_301653783.1, 421 aa)
  L-glutamate 5-semialdehyde + phosphate + NADP(+) = L-glutamyl 5-phosphate + NADPH + H(+)
- ProC, Pyrroline-5-carboxylate reductase (COG0345; EC 1.5.1.2): O5O51_RS11830 (WP_301653893.1, 270 aa)
  (1) L-proline + NAD(+) = (S)-1-pyrroline-5-carboxylate + NADH + 2 H(+). (2) L-proline + NADP(+) = (S)-1-pyrroline-5-carboxylate + NADPH + 2 H(+)
- OCDMu, Ornithine cyclodeaminase (COG2423; EC 4.3.1.12): O5O51_RS00225 (WP_218630115.1, 356 aa), O5O51_RS05555 (WP_301654847.1, 348 aa), O5O51_RS08240 (WP_301653491.1, 329 aa), O5O51_RS13555 (WP_301654056.1, 306 aa)
  L-ornithine = L-proline + NH4(+)
